A KEGG organism pathway
Organism: Rhizobium rosettiformans (Prokaryotes > Bacteria > Alphaproteobacteria > Rhizobium)
Projected from a reference pathway through KEGG orthologs, so not all of it need apply to this organism.

Reactions:
  UDP-glucose => UDP-glucuronate. UDP-glucose + H2O + 2 NAD+ <=> UDP-glucuronate + 2 NADH + 2 H+ (R00286, EC 1.1.1.22). Catalysed by UDPglucose 6-dehydrogenase: D4A92_15080, D4A92_22690.
  L-Gulonate <=> L-Gulono-1,4-lactone. L-Gulono-1,4-lactone + H2O <=> L-Gulonate (R02933, EC 3.1.1.17). Catalysed by gluconolactonase: D4A92_09745, D4A92_23265.
  L-Galactose => L-Galactono-1,4-lactone. L-Galactose + NAD+ <=> L-Galactono-1,4-lactone + NADH + H+ (R07675, EC 1.1.1.122). Catalysed by D-threo-aldose 1-dehydrogenase: D4A92_05205.
  D-Glucuronolactone <=> D-Glucarate. D-Glucuronolactone + NAD+ + 2 H2O <=> D-Glucarate + NADH + H+ (R02957, EC 1.2.1.3). Catalysed by aldehyde dehydrogenase (NAD+): D4A92_00160, D4A92_06675.
  5-Dehydro-4-deoxy-D-glucarate <=> 2,5-Dioxopentanoate. 5-Dehydro-4-deoxy-D-glucarate <=> 2,5-Dioxopentanoate + H2O + CO2 (R02279, EC 4.2.1.41). Catalysed by 5-dehydro-4-deoxyglucarate dehydratase: kdgD (D4A92_09820).
  2,5-Dioxopentanoate <=> 2-Oxoglutarate. 2,5-Dioxopentanoate + NADP+ + H2O <=> 2-Oxoglutarate + NADPH + H+ (R00264, EC 1.2.1.26, 1.2.1.3). Catalysed by aldehyde dehydrogenase (NAD+): D4A92_00160, D4A92_06675; 2,5-dioxopentanoate dehydrogenase: D4A92_05810.
  D-Galacturonate => D-Galactaro-1,5-lactone. D-Galacturonate + NAD+ <=> D-Galactaro-1,5-lactone + NADH + H+ (R10841, EC 1.1.1.203). Catalysed by uronate dehydrogenase: D4A92_09830.
  D-Galactaro-1,5-lactone <=> D-Galactaro-1,4-lactone (R10846, EC 5.4.1.4). Catalysed by D-galactarolactone isomerase: D4A92_09810.
  D-Galactaro-1,4-lactone <=> 5-Dehydro-4-deoxy-D-glucarate (R10847, EC 5.5.1.27). Catalysed by D-galactarolactone cycloisomerase: D4A92_09815.
  L-Arabinonate <=> 2-Dehydro-3-deoxy-L-arabinonate. L-Arabinonate <=> 2-Dehydro-3-deoxy-L-arabinonate + H2O (R02522, EC 4.2.1.25). Catalysed by L-arabonate dehydrase: D4A92_05820.

Compounds on the reference map, across all species:
Pyruvate; 2-Oxoglutarate; UDP-glucose; Ascorbate; GDP-mannose; myo-Inositol; UDP-glucuronate; D-Glucuronate; D-Arabinose; D-Xylulose 5-phosphate; L-Arabinose; D-Galacturonate; 2,5-Dioxopentanoate; L-Arabinonate; D-Tagaturonate; UDP-D-galacturonate; 3-Dehydro-L-gulonate; D-Arabinono-1,4-lactone; 5-Dehydro-4-deoxy-D-glucarate; 2-Dehydro-3-deoxy-L-arabinonate; L-Gulonate; D-Glucarate; D-Arabinonate; D-Galactarate; L-Gulono-1,4-lactone; Monodehydroascorbate; L-Ribulose 5-phosphate; L-Arabinono-1,4-lactone; L-Galactono-1,4-lactone; 2-Hydroxy-3-oxopropanoate; Threonate; L-Galactose; GDP-L-galactose; D-Glucuronolactone; beta-D-Glucuronoside; 3-Dehydro-L-threonate; L-xylo-Hexulonolactone; L-Xylulose 5-phosphate; 2-Dehydro-3-deoxy-D-xylonate; 2-Dehydro-3-deoxy-D-glucarate; 1-Phospho-alpha-D-galacturonate; (4R,5S)-4,5,6-Trihydroxy-2,3-dioxohexanoate; D-Glucuronate 1-phosphate; L-Xylonate; L-Lyxonate; Dehydroascorbate; Dehydro-D-arabinono-1,4-lactone; 3-Dehydro-L-gulonate 6-phosphate; L-Gulose; L-Gulose 1-phosphate; GDP-L-gulose; beta-L-Galactose 1-phosphate; L-Galactonate; L-Ascorbate 6-phosphate; D-Galactaro-1,5-lactone; D-Galactaro-1,4-lactone; L-Galactono-1,5-lactone

This pathway is Ascorbate and aldarate metabolism - Rhizobium rosettiformans.
KEGG pathway rros00053
Class: Metabolism > Carbohydrate metabolism

Related pathways:
  Citrate cycle (TCA cycle); Pentose and glucuronate interconversions; Fructose and mannose metabolism; Amino sugar and nucleotide sugar metabolism; Glyoxylate and dicarboxylate metabolism
